# Glyma.08G294000 targets

Organism: Glycine max
Source: PlantRegMap
Method: promoter motif matches that lie in conserved elements or pass the FunTFBS conservation filter

Targets with a functional binding site (FunTFBS) (615):
Glyma.01G004600 Glyma.01G010100 Glyma.01G014700 Glyma.01G015500 Glyma.01G016700 Glyma.01G028200 Glyma.01G044200 Glyma.01G047700 Glyma.01G060300 Glyma.01G084700 Glyma.01G090900 Glyma.01G119600 Glyma.01G124000 Glyma.01G152400 Glyma.01G153300 Glyma.01G169000 Glyma.01G177400 Glyma.01G182600 Glyma.01G182700 Glyma.01G199000 Glyma.01G210700 Glyma.01G212800 Glyma.01G214600 Glyma.01G217400 Glyma.01G219900
Glyma.01G227900 Glyma.01G228700 Glyma.01G234300 Glyma.01G234700 Glyma.01G234800 Glyma.01G234900 Glyma.02G009100 Glyma.02G014100 Glyma.02G019400 Glyma.02G019500 Glyma.02G025200 Glyma.02G034200 Glyma.02G042700 Glyma.02G046700 Glyma.02G059800 Glyma.02G066700 Glyma.02G067600 Glyma.02G094800 Glyma.02G103800 Glyma.02G118500 Glyma.02G137800 Glyma.02G142500 Glyma.02G143100 Glyma.02G144200 Glyma.02G147100
Glyma.02G149600 Glyma.02G160900 Glyma.02G161100 Glyma.02G171900 Glyma.02G203200 Glyma.02G214300 Glyma.02G215300 Glyma.02G225300 Glyma.02G228100 Glyma.02G229800 Glyma.02G244600 Glyma.02G250200 Glyma.02G255000 Glyma.02G301500 Glyma.02G302100 Glyma.02G303000 Glyma.02G303800 Glyma.03G003500 Glyma.03G051200 Glyma.03G056000 Glyma.03G059600 Glyma.03G066600 Glyma.03G082100 Glyma.03G088800 Glyma.03G112700
Glyma.03G137000 Glyma.03G142500 Glyma.03G142800 Glyma.03G158700 Glyma.03G175800 Glyma.03G189200 Glyma.03G196900 Glyma.03G220100 Glyma.03G226900 Glyma.03G234700 Glyma.03G234800 Glyma.03G247400 Glyma.03G248100 Glyma.03G256900 Glyma.03G258600 Glyma.03G261300 Glyma.04G005300 Glyma.04G012500 Glyma.04G018400 Glyma.04G024000 Glyma.04G027400 Glyma.04G057100 Glyma.04G059000 Glyma.04G061900 Glyma.04G066400
Glyma.04G067900 Glyma.04G074500 Glyma.04G081400 Glyma.04G081800 Glyma.04G085500 Glyma.04G094400 Glyma.04G103900 Glyma.04G106300 Glyma.04G124300 Glyma.04G141200 Glyma.04G141400 Glyma.04G156300 Glyma.04G164200 Glyma.04G164300 Glyma.04G172300 Glyma.04G183400 Glyma.04G189600 Glyma.04G190200 Glyma.04G193900 Glyma.04G197600 Glyma.04G202900 Glyma.04G210700 Glyma.04G220200 Glyma.04G226700 Glyma.04G228300
Glyma.04G240600 Glyma.04G241000 Glyma.04G249400 Glyma.05G029500 Glyma.05G030000 Glyma.05G031900 Glyma.05G037100 Glyma.05G037300 Glyma.05G043500 Glyma.05G044200 Glyma.05G053900 Glyma.05G064300 Glyma.05G103100 Glyma.05G105800 Glyma.05G110000 Glyma.05G123300 Glyma.05G133400 Glyma.05G137000 Glyma.05G140900 Glyma.05G144800 Glyma.05G156300 Glyma.05G156400 Glyma.05G166600 Glyma.05G169400 Glyma.05G171600
Glyma.05G176300 Glyma.05G189600 Glyma.05G191500 Glyma.05G201300 Glyma.05G202600 Glyma.05G214400 Glyma.05G224700 Glyma.05G234500 Glyma.06G005100 Glyma.06G011700 Glyma.06G012200 Glyma.06G016100 Glyma.06G018700 Glyma.06G027500 Glyma.06G047900 Glyma.06G059600 Glyma.06G059700 Glyma.06G062900 Glyma.06G069600 Glyma.06G083000 Glyma.06G083100 Glyma.06G105000 Glyma.06G114000 Glyma.06G114800 Glyma.06G125700
Glyma.06G131200 Glyma.06G136400 Glyma.06G138100 Glyma.06G155300 Glyma.06G177000 Glyma.06G177100 Glyma.06G182800 Glyma.06G198900 Glyma.06G199000 Glyma.06G201200 Glyma.06G201500 Glyma.06G248900 Glyma.06G260200 Glyma.06G262200 Glyma.06G269200 Glyma.06G269500 Glyma.06G273600 Glyma.06G314300 Glyma.06G314700 Glyma.07G019700 Glyma.07G027400 Glyma.07G028800 Glyma.07G035900 Glyma.07G043600 Glyma.07G060400
Glyma.07G060700 Glyma.07G062200 Glyma.07G064700 Glyma.07G078200 Glyma.07G087100 Glyma.07G089400 Glyma.07G089500 Glyma.07G126800 Glyma.07G127200 Glyma.07G133000 Glyma.07G172000 Glyma.07G190100 Glyma.07G215200 Glyma.07G226800 Glyma.07G241400 Glyma.07G248800 Glyma.07G271200 Glyma.08G009900 Glyma.08G020900 Glyma.08G028800 Glyma.08G042000 Glyma.08G042700 Glyma.08G043000 Glyma.08G043600 Glyma.08G060400
Glyma.08G071300 Glyma.08G078300 Glyma.08G085500 Glyma.08G095200 Glyma.08G101200 Glyma.08G106400 Glyma.08G124600 Glyma.08G143500 Glyma.08G173700 Glyma.08G176900 Glyma.08G179400 Glyma.08G180000 Glyma.08G182500 Glyma.08G201700 Glyma.08G204800 Glyma.08G210100 Glyma.08G214500 Glyma.08G215300 Glyma.08G239400 Glyma.08G240100 Glyma.08G246400 Glyma.08G247300 Glyma.08G249900 Glyma.08G253000 Glyma.08G255200
Glyma.08G265900 Glyma.08G283700 Glyma.08G297400 Glyma.08G298500 Glyma.08G308600 Glyma.08G309500 Glyma.08G320400 Glyma.08G329000 Glyma.08G329300 Glyma.08G335900 Glyma.08G355900 Glyma.08G359500 Glyma.09G005500 Glyma.09G011300 Glyma.09G012400 Glyma.09G012600 Glyma.09G013700 Glyma.09G021400 Glyma.09G031600 Glyma.09G033500 Glyma.09G037800 Glyma.09G039000 Glyma.09G039500 Glyma.09G061700 Glyma.09G066200
Glyma.09G099000 Glyma.09G110100 Glyma.09G110200 Glyma.09G112100 Glyma.09G139600 Glyma.09G157500 Glyma.09G168300 Glyma.09G182600 Glyma.09G185500 Glyma.09G187300 Glyma.09G187400 Glyma.09G207500 Glyma.09G218600 Glyma.09G221700 Glyma.09G238300 Glyma.09G252900 Glyma.10G009800 Glyma.10G017500 Glyma.10G020300 Glyma.10G020500 Glyma.10G021600 Glyma.10G024300 Glyma.10G031900 Glyma.10G048100 Glyma.10G058900
Glyma.10G063200 Glyma.10G064400 Glyma.10G073700 Glyma.10G091800 Glyma.10G097800 Glyma.10G126700 Glyma.10G149000 Glyma.10G151000 Glyma.10G162400 Glyma.10G163500 Glyma.10G172700 Glyma.10G187000 Glyma.10G205600 Glyma.10G205900 Glyma.10G219700 Glyma.10G248000 Glyma.10G274000 Glyma.10G275400 Glyma.10G291000 Glyma.10G294900 Glyma.11G004400 Glyma.11G004500 Glyma.11G008000 Glyma.11G015100 Glyma.11G025700
Glyma.11G027400 Glyma.11G042800 Glyma.11G058700 Glyma.11G060900 Glyma.11G061000 Glyma.11G065000 Glyma.11G085900 Glyma.11G087700 Glyma.11G090800 Glyma.11G098700 Glyma.11G109800 Glyma.11G110800 Glyma.11G113100 Glyma.11G136100 Glyma.11G154700 Glyma.11G155900 Glyma.11G170300 Glyma.11G171400 Glyma.11G175300 Glyma.11G181500 Glyma.11G185700 Glyma.11G188800 Glyma.11G219500 Glyma.11G221000 Glyma.11G223000
Glyma.11G233500 Glyma.11G250300 Glyma.11G252000 Glyma.12G001600 Glyma.12G002000 Glyma.12G004400 Glyma.12G014900 Glyma.12G024700 Glyma.12G030000 Glyma.12G037100 Glyma.12G054900 Glyma.12G060200 Glyma.12G063100 Glyma.12G064500 Glyma.12G065700 Glyma.12G073200 Glyma.12G082400 Glyma.12G084000 Glyma.12G091600 Glyma.12G097200 Glyma.12G099200 Glyma.12G130000 Glyma.12G139700 Glyma.12G177500 Glyma.12G179300
Glyma.12G180800 Glyma.12G228600 Glyma.12G237100 Glyma.13G035100 Glyma.13G041200 Glyma.13G046200 Glyma.13G049400 Glyma.13G059000 Glyma.13G066800 Glyma.13G069900 Glyma.13G078400 Glyma.13G088100 Glyma.13G091300 Glyma.13G093800 Glyma.13G103000 Glyma.13G106800 Glyma.13G111700 Glyma.13G114800 Glyma.13G115900 Glyma.13G117900 Glyma.13G118000 Glyma.13G118300 Glyma.13G135900 Glyma.13G145700 Glyma.13G147800
Glyma.13G154400 Glyma.13G182700 Glyma.13G185500 Glyma.13G189500 Glyma.13G199300 Glyma.13G202600 Glyma.13G209200 Glyma.13G215000 Glyma.13G237700 Glyma.13G253900 Glyma.13G254500 Glyma.13G265000 Glyma.13G281000 Glyma.13G287100 Glyma.13G290900 Glyma.13G311000 Glyma.13G318500 Glyma.13G321300 Glyma.13G323200 Glyma.13G325800 Glyma.13G339000 Glyma.13G339800 Glyma.13G346100 Glyma.13G358700 Glyma.13G360200
Glyma.13G363300 Glyma.13G371300 Glyma.14G010000 Glyma.14G012100 Glyma.14G027000 Glyma.14G032400 Glyma.14G055900 Glyma.14G066400 Glyma.14G093100 Glyma.14G112700 Glyma.14G113400 Glyma.14G129600 Glyma.14G143000 Glyma.14G156300 Glyma.14G160600 Glyma.14G162300 Glyma.14G171500 Glyma.14G181800 Glyma.14G192100 Glyma.14G195000 Glyma.15G025500 Glyma.15G035300 Glyma.15G037300 Glyma.15G054600 Glyma.15G055900
Glyma.15G060200 Glyma.15G060300 Glyma.15G061000 Glyma.15G070300 Glyma.15G071400 Glyma.15G075700 Glyma.15G077000 Glyma.15G098100 Glyma.15G115800 Glyma.15G117000 Glyma.15G117200 Glyma.15G118400 Glyma.15G127700 Glyma.15G136700 Glyma.15G142900 Glyma.15G144100 Glyma.15G144700 Glyma.15G168000 Glyma.15G172200 Glyma.15G179400 Glyma.15G181900 Glyma.15G197200 Glyma.15G219200 Glyma.15G223200 Glyma.15G223300
Glyma.15G237600 Glyma.15G250100 Glyma.15G253700 Glyma.15G261300 Glyma.15G262100 Glyma.15G273600 Glyma.16G018500 Glyma.16G029000 Glyma.16G029300 Glyma.16G030200 Glyma.16G031300 Glyma.16G032200 Glyma.16G051600 Glyma.16G075400 Glyma.16G076600 Glyma.16G076800 Glyma.16G084700 Glyma.16G085600 Glyma.16G090500 Glyma.16G109300 Glyma.16G109900 Glyma.16G142600 Glyma.16G179300 Glyma.16G189900 Glyma.16G208000
Glyma.16G217900 Glyma.16G220600 Glyma.16G221800 Glyma.17G025500 Glyma.17G041600 Glyma.17G042100 Glyma.17G048000 Glyma.17G063600 Glyma.17G066600 Glyma.17G069000 Glyma.17G074500 Glyma.17G076900 Glyma.17G090900 Glyma.17G094800 Glyma.17G096700 Glyma.17G098900 Glyma.17G115700 Glyma.17G121500 Glyma.17G123300 Glyma.17G125500 Glyma.17G126100 Glyma.17G131200 Glyma.17G136300 Glyma.17G143400 Glyma.17G146100
Glyma.17G157000 Glyma.17G157100 Glyma.17G183800 Glyma.17G191000 Glyma.17G204300 Glyma.17G204700 Glyma.17G219700 Glyma.17G230500 Glyma.17G235600 Glyma.17G236000 Glyma.17G238700 Glyma.17G255000 Glyma.18G004300 Glyma.18G006900 Glyma.18G033300 Glyma.18G034600 Glyma.18G036400 Glyma.18G040700 Glyma.18G044200 Glyma.18G061100 Glyma.18G066000 Glyma.18G071000 Glyma.18G076100 Glyma.18G098900 Glyma.18G106800
Glyma.18G111600 Glyma.18G123400 Glyma.18G135000 Glyma.18G142500 Glyma.18G165200 Glyma.18G206600 Glyma.18G259400 Glyma.18G272200 Glyma.18G275600 Glyma.18G278100 Glyma.18G278600 Glyma.18G286600 Glyma.19G000200 Glyma.19G014900 Glyma.19G019100 Glyma.19G025900 Glyma.19G046600 Glyma.19G046800 Glyma.19G065600 Glyma.19G079600 Glyma.19G097400 Glyma.19G105100 Glyma.19G122700 Glyma.19G145400 Glyma.19G149000
Glyma.19G153600 Glyma.19G160600 Glyma.19G169700 Glyma.19G169800 Glyma.19G174600 Glyma.19G180600 Glyma.19G188200 Glyma.19G193400 Glyma.19G200000 Glyma.19G229900 Glyma.19G232400 Glyma.19G248600 Glyma.19G257200 Glyma.19G260400 Glyma.20G013700 Glyma.20G045500 Glyma.20G083500 Glyma.20G102600 Glyma.20G123700 Glyma.20G127500 Glyma.20G146100 Glyma.20G152000 Glyma.20G159200 Glyma.20G162500 Glyma.20G172000
Glyma.20G177200 Glyma.20G180800 Glyma.20G183700 Glyma.20G184600 Glyma.20G184900 Glyma.20G186800 Glyma.20G196600 Glyma.20G203500 Glyma.20G226100 Glyma.20G229100 Glyma.20G237200 Glyma.20G239800 Glyma.20G240100 Glyma.U022000 Glyma.U038600

Targets with a motif in a conserved element (1049):
Glyma.08G002700, Glyma.18G216300, Glyma.15G051500, Glyma.03G135800, Glyma.02G149700, Glyma.05G183100, Glyma.18G002200, Glyma.08G285800, Glyma.13G217800, Glyma.16G141500, Glyma.16G104500, Glyma.06G193000, Glyma.10G197000, Glyma.16G140000, Glyma.13G013400, Glyma.14G168500, Glyma.18G273800, Glyma.02G131800, Glyma.04G010500, Glyma.13G216800, Glyma.14G011500, Glyma.07G213000, Glyma.12G042800, Glyma.11G060300, Glyma.16G200300,
Glyma.10G237900, Glyma.11G220400, Glyma.11G204200, Glyma.U034500, Glyma.18G006700, Glyma.13G110900, Glyma.12G195500, Glyma.02G255200, Glyma.03G248000, Glyma.07G272900, Glyma.11G254000, Glyma.06G171400, Glyma.13G131400, Glyma.17G037400, Glyma.01G063100, Glyma.11G033600, Glyma.09G218000, Glyma.13G014400, Glyma.07G207600, Glyma.12G121000, Glyma.16G083000, Glyma.16G153400, Glyma.16G072100, Glyma.16G019400, Glyma.20G065500,
Glyma.13G024200, Glyma.10G146600, Glyma.12G046200, Glyma.08G126800, Glyma.18G285700, Glyma.11G042500, Glyma.06G020700, Glyma.02G266000, Glyma.06G045400, Glyma.16G016100, Glyma.11G075100, Glyma.07G032000, Glyma.15G256500, Glyma.13G017400, Glyma.17G209300, Glyma.18G030400, Glyma.14G218200, Glyma.16G051000, Glyma.13G020600, Glyma.06G174200, Glyma.11G212900, Glyma.09G123600, Glyma.04G034400, Glyma.13G040200, Glyma.08G302800,
Glyma.08G284600, Glyma.06G046300, Glyma.02G245900, Glyma.11G240200, Glyma.13G214600, Glyma.06G283400, Glyma.05G175000, Glyma.18G121400, Glyma.13G126500, Glyma.17G090300, Glyma.13G243700, Glyma.09G211400, Glyma.14G115300, Glyma.02G070000, Glyma.18G045300, Glyma.11G142200, Glyma.04G097100, Glyma.09G148600, Glyma.06G048500, Glyma.03G154200, Glyma.07G255000, Glyma.04G101000, Glyma.08G140900, Glyma.10G222200, Glyma.05G045800,
Glyma.13G016800, Glyma.19G034500, Glyma.15G259700, Glyma.04G245100, Glyma.15G220900, Glyma.17G093500, Glyma.08G265200, Glyma.06G237200, Glyma.11G098300, Glyma.11G139000, Glyma.02G058800, Glyma.10G221000, Glyma.14G055200, Glyma.10G027000, Glyma.03G017100, Glyma.04G222800, Glyma.07G258100, Glyma.04G054600, Glyma.17G132100, Glyma.02G251200, Glyma.17G203300, Glyma.11G224800, Glyma.19G156700, Glyma.13G240300, Glyma.11G026600,
Glyma.07G156200, Glyma.18G251800, Glyma.06G237400, Glyma.09G114200, Glyma.13G119400, Glyma.20G244700, Glyma.05G070600, Glyma.02G055600, Glyma.15G166600, Glyma.13G012000, Glyma.16G179400, Glyma.03G181300, Glyma.04G246600, Glyma.13G204300, Glyma.16G032900, Glyma.07G008500, Glyma.20G184500, Glyma.17G153300, Glyma.13G057000, Glyma.15G045500, Glyma.16G139400, Glyma.09G112600, Glyma.02G274300, Glyma.04G162500, Glyma.08G300200,
Glyma.14G086900, Glyma.13G308900, Glyma.18G234300, Glyma.13G023000, Glyma.07G133800, Glyma.18G117100, Glyma.07G013100, Glyma.17G084300, Glyma.04G191700, Glyma.12G056600, Glyma.13G050300, Glyma.13G247000, Glyma.20G149600, Glyma.10G237800, Glyma.17G027300, Glyma.12G052000, Glyma.06G299100, Glyma.10G289900, Glyma.16G028100, Glyma.08G176300, Glyma.01G170100, Glyma.20G077300, Glyma.06G067700, Glyma.13G107900, Glyma.17G201600,
Glyma.06G220200, Glyma.18G238300, Glyma.06G127200, Glyma.13G214500, Glyma.13G366900, Glyma.19G039000, Glyma.04G145000, Glyma.13G022300, Glyma.13G015900, Glyma.07G217400, Glyma.17G137000, Glyma.18G242100, Glyma.10G276300, Glyma.02G063300, Glyma.03G181100, Glyma.15G243000, Glyma.01G159500, Glyma.15G048600, Glyma.14G085400, Glyma.06G023600, Glyma.12G051900, Glyma.13G018900, Glyma.18G262600, Glyma.U024600, Glyma.13G016200,
Glyma.04G226000, Glyma.14G015900, Glyma.16G100100, Glyma.15G221300, Glyma.04G251700, Glyma.04G025200, Glyma.08G304200, Glyma.14G189600, Glyma.17G168300, Glyma.20G020700, Glyma.15G092000, Glyma.18G114900, Glyma.12G233300, Glyma.17G169300, Glyma.04G136700, Glyma.18G219100, Glyma.04G020600, Glyma.14G051200, Glyma.02G078600, Glyma.08G003200, Glyma.12G202500, Glyma.13G015100, Glyma.03G025600, Glyma.01G010200, Glyma.12G005200,
Glyma.20G034100, Glyma.05G022700, Glyma.15G091900, Glyma.04G029100, Glyma.18G148600, Glyma.08G333200, Glyma.07G034500, Glyma.16G217700, Glyma.16G068700, Glyma.16G095900, Glyma.03G240000, Glyma.13G019100, Glyma.13G344000, Glyma.09G112300, Glyma.15G105700, Glyma.13G243200, Glyma.04G107200, Glyma.17G165300, Glyma.14G090700, Glyma.13G019800, Glyma.06G131300, Glyma.03G150300, Glyma.12G133200, Glyma.13G021000, Glyma.18G108100,
Glyma.07G029500, Glyma.13G017000, Glyma.06G136500, Glyma.13G021400, Glyma.02G072900, Glyma.07G078300, Glyma.15G254400, Glyma.18G208000, Glyma.09G068000, Glyma.13G299200, Glyma.13G281600, Glyma.04G045600, Glyma.07G031700, Glyma.06G001000, Glyma.06G090200, Glyma.20G018400, Glyma.20G156700, Glyma.02G145300, Glyma.13G013300, Glyma.17G168000, Glyma.11G105000, Glyma.07G193900, Glyma.08G320200, Glyma.06G054800, Glyma.19G246000,
Glyma.10G090400, Glyma.05G064400, Glyma.05G049300, Glyma.02G131300, Glyma.03G062400, Glyma.08G214000, Glyma.13G003700, Glyma.19G006500, Glyma.18G028100, Glyma.07G228700, Glyma.13G017900, Glyma.13G013200, Glyma.13G016900, Glyma.18G010400, Glyma.14G084600, Glyma.08G250700, Glyma.06G078400, Glyma.12G038600, Glyma.10G023300, Glyma.10G057800, Glyma.14G219900, Glyma.13G049700, Glyma.02G244700, Glyma.13G285500, Glyma.14G067700,
Glyma.08G260600, Glyma.08G122500, Glyma.10G082000, Glyma.03G173700, Glyma.19G252600, Glyma.13G255200, Glyma.12G004500, Glyma.17G013700, Glyma.13G140900, Glyma.20G115800, Glyma.13G220500, Glyma.11G093200, Glyma.17G223100, Glyma.17G143600, Glyma.12G024500, Glyma.12G122700, Glyma.14G154200, Glyma.11G057100, Glyma.17G163800, Glyma.13G016000, Glyma.09G232100, Glyma.03G224400, Glyma.13G002700, Glyma.19G148700, Glyma.18G134000,
Glyma.13G369100, Glyma.13G075600, Glyma.14G106900, Glyma.04G016900, Glyma.14G183800, Glyma.05G101300, Glyma.04G021500, Glyma.08G067000, Glyma.18G296900, Glyma.13G015800, Glyma.15G094600, Glyma.03G161700, Glyma.06G096200, Glyma.11G181000, Glyma.12G135000, Glyma.01G124500, Glyma.10G245000, Glyma.11G057000, Glyma.14G163700, Glyma.10G023100, Glyma.08G084600, Glyma.18G212800, Glyma.14G066000, Glyma.13G129600, Glyma.04G208300,
Glyma.01G207600, Glyma.15G205300, Glyma.11G078000, Glyma.10G235100, Glyma.07G050600, Glyma.07G210600, Glyma.17G098100, Glyma.03G195800, Glyma.12G212500, Glyma.05G129900, Glyma.17G126700, Glyma.13G191200, Glyma.16G145300, Glyma.08G059900, Glyma.13G017700, Glyma.03G155100, Glyma.19G224100, Glyma.07G166600, Glyma.02G208600, Glyma.15G248200, Glyma.17G051300, Glyma.09G015900, Glyma.02G001800, Glyma.15G016300, Glyma.19G064000,
Glyma.13G146800, Glyma.04G088200, Glyma.16G151500, Glyma.13G019500, Glyma.11G074400, Glyma.11G055800, Glyma.13G018200, Glyma.05G096800, Glyma.03G143900, Glyma.04G038800, Glyma.03G260700, Glyma.10G021500, Glyma.18G036100, Glyma.17G199500, Glyma.02G306200, Glyma.16G074200, Glyma.12G186900, Glyma.01G168200, Glyma.07G136500, Glyma.20G230600, Glyma.09G200000, Glyma.17G253300, Glyma.01G234600, Glyma.18G266500, Glyma.04G023600,
Glyma.07G127300, Glyma.03G083000, Glyma.19G109400, Glyma.18G124500, Glyma.04G083900, Glyma.16G035100, Glyma.10G252500, Glyma.09G108600, Glyma.10G015400, Glyma.20G066500, Glyma.17G110000, Glyma.07G032400, Glyma.06G290200, Glyma.17G239300, Glyma.02G166400, Glyma.17G122600, Glyma.13G217500, Glyma.13G243900, Glyma.03G001700, Glyma.03G017200, Glyma.19G013000, Glyma.06G190300, Glyma.19G245200, Glyma.17G153400, Glyma.11G229100,
Glyma.05G074200, Glyma.18G240100, Glyma.10G014700, Glyma.19G239300, Glyma.05G004300, Glyma.15G111000, Glyma.13G017800, Glyma.09G190600, Glyma.04G043100, Glyma.04G168700, Glyma.12G218900, Glyma.07G143100, Glyma.11G063400, Glyma.20G158500, Glyma.06G011300, Glyma.01G116800, Glyma.04G100400, Glyma.08G205700, Glyma.12G107500, Glyma.18G263500, Glyma.04G238000, Glyma.06G116100, Glyma.13G301900, Glyma.16G194400, Glyma.01G152800,
Glyma.05G049900, Glyma.18G133300, Glyma.02G051200, Glyma.10G207100, Glyma.13G010100, Glyma.03G037700, Glyma.10G199600, Glyma.02G094400, Glyma.20G189500, Glyma.06G038400, Glyma.04G052300, Glyma.04G161600, Glyma.01G084900, Glyma.09G169500, Glyma.04G228600, Glyma.11G029000, Glyma.14G093400, Glyma.10G123900, Glyma.12G221400, Glyma.16G026200, Glyma.11G064900, Glyma.13G150900, Glyma.05G217100, Glyma.04G077300, Glyma.10G261000,
Glyma.08G282100, Glyma.05G027400, Glyma.13G182600, Glyma.19G027400, Glyma.18G037000, Glyma.09G210900, Glyma.14G091000, Glyma.16G203100, Glyma.14G090100, Glyma.08G199500, Glyma.04G047000, Glyma.15G206500, Glyma.11G057700, Glyma.17G053500, Glyma.17G045200, Glyma.14G102200, Glyma.16G142100, Glyma.10G126900, Glyma.10G125000, Glyma.05G139900, Glyma.18G242900, Glyma.07G239700, Glyma.04G048800, Glyma.08G015600, Glyma.01G185200,
Glyma.13G021300, Glyma.07G066800, Glyma.14G049700, Glyma.02G150700, Glyma.15G093100, Glyma.13G195800, Glyma.12G063400, Glyma.07G005200, Glyma.06G143200, Glyma.16G161500, Glyma.04G040900, Glyma.07G217600, Glyma.14G107400, Glyma.14G222300, Glyma.13G018300, Glyma.15G224600, Glyma.20G171300, Glyma.15G183900, Glyma.14G214500, Glyma.17G240400, Glyma.19G238000, Glyma.19G141700, Glyma.08G107100, Glyma.20G078200, Glyma.08G031500,
Glyma.02G261700, Glyma.07G199800, Glyma.09G072000, Glyma.04G252300, Glyma.06G320600, Glyma.09G275800, Glyma.03G008200, Glyma.13G016500, Glyma.04G224600, Glyma.15G220100, Glyma.01G184500, Glyma.11G051600, Glyma.06G275600, Glyma.13G141700, Glyma.10G275900, Glyma.12G129800, Glyma.02G216600, Glyma.10G248100, Glyma.05G156600, Glyma.15G165900, Glyma.08G301000, Glyma.04G038300, Glyma.13G185800, Glyma.15G121700, Glyma.10G292400,
Glyma.03G084300, Glyma.15G269100, Glyma.19G118500, Glyma.03G161600, Glyma.13G105900, Glyma.13G324800, Glyma.07G016900, Glyma.08G202200, Glyma.13G022600, Glyma.07G188900, Glyma.16G059100, Glyma.13G018800, Glyma.20G193700, Glyma.12G116800, Glyma.04G247900, Glyma.02G109500, Glyma.15G234100, Glyma.01G180900, Glyma.13G017600, Glyma.10G024800, Glyma.11G074600, Glyma.09G231400, Glyma.13G292800, Glyma.05G235500, Glyma.10G240900,
Glyma.20G146000, Glyma.02G039700, Glyma.15G015300, Glyma.19G137800, Glyma.20G155100, Glyma.16G143300, Glyma.16G097900, Glyma.06G089600, Glyma.20G064500, Glyma.18G167300, Glyma.06G227900, Glyma.13G333100, Glyma.15G212000, Glyma.02G297800, Glyma.02G214400, Glyma.09G189800, Glyma.06G150400, Glyma.20G201600, Glyma.13G022900, Glyma.06G175900, Glyma.04G166200, Glyma.16G203500, Glyma.04G228400, Glyma.06G021700, Glyma.17G240300,
Glyma.19G049300, Glyma.13G023100, Glyma.18G146700, Glyma.06G204200, Glyma.17G167000, Glyma.03G062100, Glyma.20G020600, Glyma.02G178700, Glyma.01G045100, Glyma.20G107000, Glyma.08G148800, Glyma.02G248800, Glyma.13G156700, Glyma.11G224700, Glyma.15G067700, Glyma.09G035600, Glyma.18G091900, Glyma.08G074000, Glyma.02G150200, Glyma.04G084500, Glyma.06G193200, Glyma.02G080700, Glyma.03G004300, Glyma.11G208600, Glyma.07G108900,
Glyma.05G070700, Glyma.06G284900, Glyma.18G130700, Glyma.16G113400, Glyma.08G006500, Glyma.04G022800, Glyma.19G081000, Glyma.13G087200, Glyma.11G060700, Glyma.13G022400, Glyma.15G084200, Glyma.01G186200, Glyma.02G239600, Glyma.11G150300, Glyma.17G146200, Glyma.19G211700, Glyma.20G150600, Glyma.10G261100, Glyma.02G072200, Glyma.06G142500, Glyma.08G319000, Glyma.01G075500, Glyma.13G018500, Glyma.07G047600, Glyma.09G207400,
Glyma.U039100, Glyma.12G174800, Glyma.04G174400, Glyma.02G260800, Glyma.04G209700, Glyma.02G222700, Glyma.13G052700, Glyma.12G207100, Glyma.01G035300, Glyma.03G062500, Glyma.11G008300, Glyma.20G216100, Glyma.09G115100, Glyma.09G086500, Glyma.19G030600, Glyma.07G080300, Glyma.14G172300, Glyma.18G295100, Glyma.02G309400, Glyma.14G221500, Glyma.17G212900, Glyma.01G150700, Glyma.09G183500, Glyma.13G197000, Glyma.09G211700,
Glyma.06G088800, Glyma.10G052600, Glyma.06G106500, Glyma.13G031500, Glyma.15G034600, Glyma.08G259300, Glyma.20G131700, Glyma.03G222200, Glyma.13G017200, Glyma.13G023400, Glyma.02G102900, Glyma.09G167900, Glyma.19G224200, Glyma.09G252600, Glyma.04G088900, Glyma.16G111300, Glyma.12G029100, Glyma.05G145700, Glyma.08G279800, Glyma.07G021300, Glyma.13G019300, Glyma.19G182100, Glyma.06G264500, Glyma.09G130000, Glyma.09G212100,
Glyma.13G078300, Glyma.11G215700, Glyma.17G123500, Glyma.17G139000, Glyma.13G019700, Glyma.01G205400, Glyma.13G018400, Glyma.03G145500, Glyma.12G207000, Glyma.06G100000, Glyma.11G094800, Glyma.20G200100, Glyma.04G060800, Glyma.18G250000, Glyma.13G209100, Glyma.04G021800, Glyma.03G193300, Glyma.10G053800, Glyma.18G046800, Glyma.02G097000, Glyma.04G170600, Glyma.18G102100, Glyma.18G073600, Glyma.02G030800, Glyma.19G261400,
Glyma.13G014800, Glyma.18G258800, Glyma.02G152500, Glyma.17G163000, Glyma.13G207800, Glyma.16G220700, Glyma.02G267500, Glyma.19G044300, Glyma.15G112200, Glyma.19G076500, Glyma.03G018800, Glyma.06G031900, Glyma.18G001800, Glyma.01G025100, Glyma.17G082200, Glyma.07G073100, Glyma.16G021400, Glyma.13G014000, Glyma.19G044700, Glyma.18G263000, Glyma.13G362800, Glyma.12G116100, Glyma.01G044100, Glyma.U034200, Glyma.07G208400,
Glyma.08G290800, Glyma.04G149900, Glyma.07G217900, Glyma.17G077400, Glyma.07G048500, Glyma.05G216400, Glyma.03G243800, Glyma.16G129600, Glyma.04G236600, Glyma.13G017500, Glyma.08G074700, Glyma.15G099000, Glyma.11G252800, Glyma.17G212100, Glyma.03G240700, Glyma.19G033300, Glyma.12G200800, Glyma.05G112100, Glyma.13G328300, Glyma.17G036500, Glyma.18G043700, Glyma.07G178800, Glyma.13G015300, Glyma.10G249300, Glyma.18G096400,
Glyma.15G137800, Glyma.19G004800, Glyma.20G093600, Glyma.16G147800, Glyma.13G019200, Glyma.17G258900, Glyma.01G010300, Glyma.13G014300, Glyma.19G036400, Glyma.15G094900, Glyma.13G367000, Glyma.04G092700, Glyma.20G239100, Glyma.19G066800, Glyma.01G215800, Glyma.17G260400, Glyma.15G228000, Glyma.12G135300, Glyma.13G216700, Glyma.18G139000, Glyma.08G160800, Glyma.08G139100, Glyma.14G069700, Glyma.04G087100, Glyma.02G036500,
Glyma.08G173100, Glyma.12G153700, Glyma.03G162700, Glyma.09G145500, Glyma.17G048600, Glyma.14G162100, Glyma.01G141900, Glyma.10G236000, Glyma.14G051500, Glyma.05G231600, Glyma.20G099400, Glyma.11G115000, Glyma.05G083600, Glyma.07G219200, Glyma.01G225800, Glyma.09G213200, Glyma.14G176800, Glyma.16G123900, Glyma.13G228500, Glyma.18G182400, Glyma.10G264900, Glyma.16G005200, Glyma.13G015400, Glyma.13G112400, Glyma.13G106000,
Glyma.13G020200, Glyma.13G022200, Glyma.12G225900, Glyma.14G056200, Glyma.08G144000, Glyma.10G045000, Glyma.13G023500, Glyma.11G071900, Glyma.14G015800, Glyma.13G086200, Glyma.02G267800, Glyma.16G090900, Glyma.01G019100, Glyma.02G312200, Glyma.10G159400, Glyma.17G128500, Glyma.05G022300, Glyma.13G280000, Glyma.19G139000, Glyma.08G289300, Glyma.05G185900, Glyma.14G106200, Glyma.20G049900, Glyma.13G016600, Glyma.06G125900,
Glyma.13G018000, Glyma.02G056600, Glyma.13G195300, Glyma.18G009700, Glyma.04G158600, Glyma.10G087200, Glyma.13G030600, Glyma.02G271300, Glyma.13G261000, Glyma.05G064500, Glyma.13G370700, Glyma.06G061400, Glyma.13G163500, Glyma.11G188300, Glyma.08G210700, Glyma.01G072500, Glyma.06G297500, Glyma.19G172900, Glyma.17G150300, Glyma.03G061900, Glyma.03G050100, Glyma.15G232200, Glyma.17G010500, Glyma.17G242100, Glyma.11G037500,
Glyma.02G095700, Glyma.09G088300, Glyma.13G371400, Glyma.11G054600, Glyma.13G360100, Glyma.U021800, Glyma.02G125600, Glyma.18G157700, Glyma.04G152800, Glyma.09G152100, Glyma.20G221300, Glyma.13G015200, Glyma.11G106900, Glyma.13G020500, Glyma.06G086100, Glyma.13G019600, Glyma.02G066800, Glyma.15G103700, Glyma.19G147000, Glyma.20G062100, Glyma.11G141400, Glyma.17G099100, Glyma.05G232700, Glyma.05G212100, Glyma.08G084500,
Glyma.10G115100, Glyma.10G203800, Glyma.10G240700, Glyma.06G167900, Glyma.02G159400, Glyma.13G357300, Glyma.04G149500, Glyma.12G056500, Glyma.05G015000, Glyma.09G283700, Glyma.08G139000, Glyma.03G216700, Glyma.17G097800, Glyma.05G050000, Glyma.10G274200, Glyma.10G196500, Glyma.13G100800, Glyma.03G055400, Glyma.13G272500, Glyma.16G097500, Glyma.10G139300, Glyma.09G210800, Glyma.07G092700, Glyma.16G108500, Glyma.02G250700,
Glyma.03G105800, Glyma.13G022800, Glyma.13G176100, Glyma.08G102500, Glyma.15G154300, Glyma.15G088300, Glyma.08G238200, Glyma.11G026300, Glyma.15G098700, Glyma.17G040800, Glyma.13G006500, Glyma.19G238900, Glyma.20G189300, Glyma.06G042900, Glyma.09G081400, Glyma.15G078600, Glyma.01G014200, Glyma.17G119700, Glyma.01G149300, Glyma.15G180000, Glyma.13G259800, Glyma.15G002900, Glyma.09G109700, Glyma.13G018600, Glyma.19G099600,
Glyma.20G130300, Glyma.08G258200, Glyma.05G097600, Glyma.05G237500, Glyma.08G273400, Glyma.11G117100, Glyma.08G258700, Glyma.19G069800, Glyma.14G000300, Glyma.06G177800, Glyma.01G067800, Glyma.06G026800, Glyma.04G177500, Glyma.10G260600, Glyma.18G040900, Glyma.17G237600, Glyma.09G071400, Glyma.03G029300, Glyma.06G157900, Glyma.18G078800, Glyma.06G182000, Glyma.10G179100, Glyma.17G127900, Glyma.17G165500, Glyma.13G019000,
Glyma.07G270900, Glyma.07G093700, Glyma.19G091100, Glyma.04G243300, Glyma.09G213100, Glyma.09G258400, Glyma.04G021000, Glyma.20G130600, Glyma.17G094300, Glyma.13G094500, Glyma.08G053800, Glyma.06G305300, Glyma.05G210900, Glyma.12G216000, Glyma.06G243500, Glyma.13G228300, Glyma.11G145100, Glyma.10G177200, Glyma.03G261800, Glyma.20G103400, Glyma.19G258100, Glyma.11G143100, Glyma.18G094500, Glyma.13G084100, Glyma.20G162000,
Glyma.14G145200, Glyma.15G074000, Glyma.01G163500, Glyma.10G292500, Glyma.02G237000, Glyma.10G026800, Glyma.13G017100, Glyma.06G029300, Glyma.04G057800, Glyma.16G162000, Glyma.02G142600, Glyma.13G020700, Glyma.07G122500, Glyma.13G219100, Glyma.03G145800, Glyma.20G043500, Glyma.10G243800, Glyma.15G050100, Glyma.05G150200, Glyma.11G243400, Glyma.11G255300, Glyma.20G017400, Glyma.07G236000, Glyma.01G195200, Glyma.08G241100,
Glyma.08G023100, Glyma.19G163600, Glyma.02G302600, Glyma.15G183700, Glyma.10G036600, Glyma.15G126900, Glyma.19G015500, Glyma.13G014900, Glyma.17G082600, Glyma.03G017600, Glyma.07G237200, Glyma.01G187600, Glyma.20G109500, Glyma.14G188600, Glyma.15G043600, Glyma.18G144100, Glyma.17G181700, Glyma.01G168900, Glyma.16G148400, Glyma.08G220500, Glyma.10G213700, Glyma.12G208400, Glyma.13G240100, Glyma.08G298800
